Bostr.24513s0101 targets
Boechera stricta, PlantRegMap

Method: promoter motif matches that lie in conserved elements or pass the FunTFBS conservation filter

Targets with a functional binding site (FunTFBS) (466):
Bostr.0124s0172 Bostr.0556s0118 Bostr.0556s0119 Bostr.0556s0235 Bostr.0556s0328 Bostr.0556s0414 Bostr.0556s0415 Bostr.0556s0777 Bostr.0568s0014 Bostr.0568s0036 Bostr.0568s0045 Bostr.0568s0139 Bostr.0568s0144 Bostr.0568s0146 Bostr.0568s0179 Bostr.0568s0238 Bostr.0568s0239 Bostr.0568s0265 Bostr.0568s0274 Bostr.0568s0320 Bostr.0568s0333 Bostr.0568s0372 Bostr.0568s0429 Bostr.0568s0509 Bostr.0568s0510
Bostr.0597s0009 Bostr.0597s0010 Bostr.0597s0041 Bostr.0597s0103 Bostr.0597s0111 Bostr.0597s0114 Bostr.0597s0176 Bostr.0697s0054 Bostr.0697s0059 Bostr.0697s0069 Bostr.0697s0071 Bostr.10040s0029 Bostr.10040s0205 Bostr.10040s0212 Bostr.10040s0213 Bostr.10040s0299 Bostr.10064s0013 Bostr.10199s0077 Bostr.10199s0128 Bostr.10273s0093 Bostr.10273s0109 Bostr.10273s0216 Bostr.10273s0248 Bostr.10273s0333 Bostr.10273s0373
Bostr.10273s0424 Bostr.10273s0431 Bostr.10273s0462 Bostr.10273s0469 Bostr.10689s0064 Bostr.11793s0004 Bostr.11793s0103 Bostr.12587s0002 Bostr.12645s0039 Bostr.12659s0009 Bostr.12659s0010 Bostr.12659s0014 Bostr.12659s0020 Bostr.12659s0021 Bostr.12659s0069 Bostr.12659s0219 Bostr.12659s0284 Bostr.12659s0373 Bostr.12659s0374 Bostr.12659s0385 Bostr.12722s0036 Bostr.12863s0002 Bostr.13083s0066 Bostr.13129s0021 Bostr.13129s0062
Bostr.13129s0106 Bostr.13129s0107 Bostr.13129s0162 Bostr.13129s0163 Bostr.13129s0260 Bostr.13129s0353 Bostr.13129s0472 Bostr.13158s0023 Bostr.13158s0051 Bostr.13158s0076 Bostr.13158s0125 Bostr.13158s0234 Bostr.13158s0241 Bostr.13158s0282 Bostr.13175s0014 Bostr.13175s0015 Bostr.13175s0055 Bostr.13175s0101 Bostr.13404s0004 Bostr.13553s0003 Bostr.13671s0043 Bostr.13671s0071 Bostr.13671s0208 Bostr.13671s0212 Bostr.13671s0258
Bostr.13671s0370 Bostr.13671s0387 Bostr.13671s0408 Bostr.1460s0015 Bostr.1460s0021 Bostr.1460s0029 Bostr.1460s0031 Bostr.1460s0056 Bostr.1460s0094 Bostr.1460s0172 Bostr.1460s0188 Bostr.1460s0189 Bostr.15654s0065 Bostr.15697s0175 Bostr.15697s0179 Bostr.15697s0218 Bostr.15774s0051 Bostr.15774s0069 Bostr.15774s0166 Bostr.15774s0167 Bostr.15774s0223 Bostr.15774s0269 Bostr.17584s0010 Bostr.1774s0016 Bostr.17775s0005
Bostr.17775s0029 Bostr.18351s0034 Bostr.18351s0073 Bostr.18351s0333 Bostr.18351s0391 Bostr.18473s0007 Bostr.18473s0008 Bostr.18473s0046 Bostr.18473s0075 Bostr.18473s0090 Bostr.18473s0194 Bostr.18473s0260 Bostr.18473s0362 Bostr.18473s0369 Bostr.19046s0013 Bostr.19046s0035 Bostr.19046s0079 Bostr.19424s0108 Bostr.19424s0197 Bostr.19424s0255 Bostr.19424s0359 Bostr.19424s0424 Bostr.19424s0472 Bostr.19424s0537 Bostr.19424s0670
Bostr.19424s0677 Bostr.19424s0688 Bostr.19424s0697 Bostr.19424s0725 Bostr.19424s0733 Bostr.19424s0788 Bostr.19424s0789 Bostr.19424s0848 Bostr.19424s0856 Bostr.19424s0954 Bostr.19424s0957 Bostr.19424s0969 Bostr.19424s0973 Bostr.19424s0990 Bostr.19424s0991 Bostr.19424s1116 Bostr.19424s1124 Bostr.19427s0008 Bostr.20055s0070 Bostr.20129s0001 Bostr.20129s0063 Bostr.20129s0120 Bostr.20129s0152 Bostr.20129s0191 Bostr.20129s0266
Bostr.20129s0296 Bostr.20129s0389 Bostr.20129s0446 Bostr.20129s0491 Bostr.20129s0495 Bostr.20129s0535 Bostr.20129s0536 Bostr.20129s0538 Bostr.20129s0541 Bostr.20505s0027 Bostr.20505s0080 Bostr.20505s0099 Bostr.20505s0145 Bostr.20903s0009 Bostr.20903s0010 Bostr.20903s0101 Bostr.20903s0106 Bostr.20903s0166 Bostr.20910s0004 Bostr.2128s0047 Bostr.2128s0056 Bostr.2128s0132 Bostr.2128s0171 Bostr.21554s0018 Bostr.21942s0016
Bostr.2199s0015 Bostr.22157s0027 Bostr.22157s0118 Bostr.22157s0133 Bostr.22252s0178 Bostr.22252s0198 Bostr.22252s0302 Bostr.22252s0321 Bostr.22252s0328 Bostr.22252s0329 Bostr.23794s0018 Bostr.23794s0054 Bostr.23794s0206 Bostr.23794s0218 Bostr.23794s0266 Bostr.23794s0476 Bostr.23794s0487 Bostr.23794s0531 Bostr.23794s0733 Bostr.2392s0058 Bostr.2392s0060 Bostr.24399s0014 Bostr.24399s0077 Bostr.24513s0031 Bostr.24513s0112
Bostr.24513s0132 Bostr.24513s0133 Bostr.24513s0224 Bostr.24561s0001 Bostr.25219s0069 Bostr.25219s0151 Bostr.25219s0178 Bostr.25219s0276 Bostr.25219s0303 Bostr.25219s0336 Bostr.25219s0337 Bostr.25219s0341 Bostr.25219s0344 Bostr.25219s0417 Bostr.25219s0479 Bostr.25219s0487 Bostr.25219s0509 Bostr.25219s0510 Bostr.25219s0511 Bostr.25463s0062 Bostr.25463s0149 Bostr.25463s0156 Bostr.25463s0354 Bostr.25463s0395 Bostr.25542s0035
Bostr.25542s0036 Bostr.25542s0076 Bostr.25542s0113 Bostr.25542s0121 Bostr.25542s0160 Bostr.25542s0200 Bostr.25542s0210 Bostr.2570s0044 Bostr.2570s0095 Bostr.2570s0147 Bostr.2570s0220 Bostr.2570s0231 Bostr.2570s0258 Bostr.2570s0268 Bostr.25993s0006 Bostr.25993s0077 Bostr.25993s0144 Bostr.25993s0145 Bostr.25993s0154 Bostr.25993s0234 Bostr.25993s0274 Bostr.25993s0443 Bostr.25993s0444 Bostr.25993s0461 Bostr.25993s0506
Bostr.2618s0006 Bostr.26326s0175 Bostr.2647s0002 Bostr.26527s0045 Bostr.26527s0050 Bostr.26527s0211 Bostr.26527s0302 Bostr.26527s0345 Bostr.26527s0363 Bostr.26527s0391 Bostr.26527s0437 Bostr.26527s0473 Bostr.26527s0474 Bostr.26675s0122 Bostr.26675s0124 Bostr.26675s0154 Bostr.26675s0191 Bostr.26675s0217 Bostr.26675s0233 Bostr.26675s0372 Bostr.26689s0001 Bostr.26833s0015 Bostr.26833s0153 Bostr.26833s0260 Bostr.26833s0284
Bostr.26833s0285 Bostr.26833s0287 Bostr.26833s0353 Bostr.26833s0406 Bostr.26833s0427 Bostr.26833s0428 Bostr.26833s0509 Bostr.26833s0553 Bostr.26833s0650 Bostr.26833s0697 Bostr.26833s0720 Bostr.26833s0763 Bostr.26833s0789 Bostr.26833s0891 Bostr.26833s0900 Bostr.26833s0902 Bostr.26959s0095 Bostr.26959s0157 Bostr.26959s0208 Bostr.26959s0232 Bostr.26959s0404 Bostr.27895s0066 Bostr.27895s0151 Bostr.28243s0025 Bostr.28625s0075
Bostr.28625s0188 Bostr.28625s0320 Bostr.28794s0016 Bostr.2902s0007 Bostr.2902s0062 Bostr.2902s0209 Bostr.2902s0257 Bostr.29223s0110 Bostr.29223s0175 Bostr.29344s0006 Bostr.29514s0002 Bostr.29827s0051 Bostr.29827s0058 Bostr.29827s0075 Bostr.29827s0082 Bostr.29827s0198 Bostr.29827s0264 Bostr.29827s0274 Bostr.29827s0295 Bostr.30057s0024 Bostr.30057s0085 Bostr.30275s0007 Bostr.30275s0023 Bostr.30275s0104 Bostr.30275s0162
Bostr.30275s0185 Bostr.30275s0214 Bostr.30275s0215 Bostr.30275s0290 Bostr.30275s0291 Bostr.30275s0337 Bostr.30275s0410 Bostr.3148s0043 Bostr.3148s0084 Bostr.3148s0124 Bostr.3288s0036 Bostr.3288s0082 Bostr.3288s0138 Bostr.3359s0020 Bostr.3359s0030 Bostr.3359s0095 Bostr.3359s0096 Bostr.3359s0106 Bostr.3359s0180 Bostr.3359s0184 Bostr.3640s0040 Bostr.3640s0088 Bostr.3640s0166 Bostr.3751s0011 Bostr.3751s0037
Bostr.3877s0035 Bostr.4824s0045 Bostr.4824s0069 Bostr.4825s0017 Bostr.5022s0038 Bostr.5022s0039 Bostr.5325s0095 Bostr.6192s0013 Bostr.6251s0019 Bostr.6251s0020 Bostr.6251s0045 Bostr.6251s0103 Bostr.6251s0161 Bostr.6758s0024 Bostr.6758s0047 Bostr.6864s0006 Bostr.6864s0018 Bostr.6864s0031 Bostr.6864s0047 Bostr.6864s0048 Bostr.6864s0169 Bostr.6864s0229 Bostr.6864s0289 Bostr.6864s0293 Bostr.7128s0015
Bostr.7128s0016 Bostr.7128s0024 Bostr.7128s0025 Bostr.7128s0113 Bostr.7128s0129 Bostr.7128s0130 Bostr.7128s0231 Bostr.7128s0238 Bostr.7128s0277 Bostr.7128s0278 Bostr.7128s0287 Bostr.7128s0376 Bostr.7128s0406 Bostr.7128s0457 Bostr.7128s0606 Bostr.7128s0607 Bostr.7128s0644 Bostr.7128s0687 Bostr.7200s0043 Bostr.7200s0045 Bostr.7200s0046 Bostr.7200s0061 Bostr.7200s0062 Bostr.7200s0071 Bostr.7200s0143
Bostr.7305s0021 Bostr.7305s0022 Bostr.7305s0023 Bostr.7365s0031 Bostr.7365s0062 Bostr.7867s0029 Bostr.7867s0053 Bostr.7867s0065 Bostr.7867s0232 Bostr.7867s0418 Bostr.7867s0449 Bostr.7867s0470 Bostr.7867s0571 Bostr.7867s0633 Bostr.7867s0634 Bostr.7867s0653 Bostr.7867s0799 Bostr.7867s0800 Bostr.7867s0927 Bostr.7867s0956 Bostr.7867s0973 Bostr.7867s1093 Bostr.7867s1108 Bostr.7867s1251 Bostr.7867s1259
Bostr.7867s1260 Bostr.7867s1261 Bostr.7867s1278 Bostr.7867s1299 Bostr.7867s1406 Bostr.7867s1432 Bostr.7867s1445 Bostr.7867s1597 Bostr.7903s0029 Bostr.7903s0044 Bostr.8819s0001 Bostr.8819s0069 Bostr.9081s0005 Bostr.9345s0008 Bostr.9345s0019 Bostr.9638s0022

Targets with a motif in a conserved element (973):
Bostr.0124s0013, Bostr.0124s0014, Bostr.0124s0038, Bostr.0124s0052, Bostr.0124s0138, Bostr.0124s0173, Bostr.0124s0174, Bostr.0124s0179, Bostr.0124s0181, Bostr.0556s0008, Bostr.0556s0066, Bostr.0556s0067, Bostr.0556s0094, Bostr.0556s0123, Bostr.0556s0268, Bostr.0556s0331, Bostr.0556s0342, Bostr.0556s0348, Bostr.0556s0392, Bostr.0556s0478, Bostr.0556s0585, Bostr.0556s0587, Bostr.0556s0596, Bostr.0556s0609, Bostr.0556s0682,
Bostr.0556s0705, Bostr.0556s0718, Bostr.0556s0776, Bostr.0556s0793, Bostr.0568s0003, Bostr.0568s0006, Bostr.0568s0015, Bostr.0568s0024, Bostr.0568s0068, Bostr.0568s0149, Bostr.0568s0168, Bostr.0568s0171, Bostr.0568s0210, Bostr.0568s0211, Bostr.0568s0254, Bostr.0568s0260, Bostr.0568s0267, Bostr.0568s0270, Bostr.0568s0322, Bostr.0568s0338, Bostr.0568s0373, Bostr.0568s0470, Bostr.0568s0473, Bostr.0568s0501, Bostr.0568s0521,
Bostr.0568s0526, Bostr.0568s0531, Bostr.0568s0541, Bostr.0568s0559, Bostr.0597s0014, Bostr.0597s0077, Bostr.0597s0098, Bostr.0597s0100, Bostr.0597s0120, Bostr.0597s0122, Bostr.0597s0133, Bostr.0597s0171, Bostr.0597s0175, Bostr.0697s0010, Bostr.0697s0021, Bostr.0697s0082, Bostr.0697s0105, Bostr.0697s0120, Bostr.0697s0133, Bostr.0697s0152, Bostr.0697s0153, Bostr.0899s0002, Bostr.10040s0012, Bostr.10040s0013, Bostr.10040s0028,
Bostr.10040s0100, Bostr.10040s0101, Bostr.10040s0104, Bostr.10040s0196, Bostr.10040s0241, Bostr.10058s0037, Bostr.10064s0028, Bostr.10064s0029, Bostr.10064s0075, Bostr.10199s0118, Bostr.10199s0140, Bostr.10273s0046, Bostr.10273s0163, Bostr.10273s0168, Bostr.10273s0197, Bostr.10273s0215, Bostr.10273s0218, Bostr.10273s0233, Bostr.10273s0252, Bostr.10273s0293, Bostr.10273s0443, Bostr.10273s0464, Bostr.10273s0471, Bostr.10273s0479, Bostr.10371s0004,
Bostr.1040s0058, Bostr.10689s0008, Bostr.10689s0042, Bostr.10689s0119, Bostr.11568s0010, Bostr.11568s0012, Bostr.11793s0003, Bostr.11793s0032, Bostr.11793s0043, Bostr.12302s0004, Bostr.12302s0083, Bostr.12302s0102, Bostr.12302s0104, Bostr.12302s0139, Bostr.12302s0141, Bostr.12302s0164, Bostr.12645s0001, Bostr.12645s0002, Bostr.12645s0021, Bostr.12659s0002, Bostr.12659s0028, Bostr.12659s0029, Bostr.12659s0083, Bostr.12659s0100, Bostr.12659s0190,
Bostr.12659s0202, Bostr.12659s0212, Bostr.12659s0295, Bostr.12659s0302, Bostr.12659s0312, Bostr.12659s0325, Bostr.12659s0348, Bostr.12659s0413, Bostr.12722s0030, Bostr.13083s0023, Bostr.13083s0047, Bostr.13129s0027, Bostr.13129s0050, Bostr.13129s0055, Bostr.13129s0074, Bostr.13129s0075, Bostr.13129s0117, Bostr.13129s0148, Bostr.13129s0154, Bostr.13129s0161, Bostr.13129s0172, Bostr.13129s0173, Bostr.13129s0229, Bostr.13129s0255, Bostr.13129s0276,
Bostr.13129s0277, Bostr.13129s0343, Bostr.13129s0362, Bostr.13129s0363, Bostr.13129s0369, Bostr.13129s0403, Bostr.13129s0404, Bostr.13129s0405, Bostr.13129s0410, Bostr.13129s0414, Bostr.13129s0419, Bostr.13129s0426, Bostr.13129s0483, Bostr.13129s0490, Bostr.13129s0494, Bostr.13129s0497, Bostr.13158s0021, Bostr.13158s0095, Bostr.13158s0096, Bostr.13158s0106, Bostr.13158s0118, Bostr.13158s0140, Bostr.13158s0151, Bostr.13158s0182, Bostr.13158s0196,
Bostr.13158s0217, Bostr.13158s0240, Bostr.13158s0263, Bostr.13158s0272, Bostr.13158s0289, Bostr.13158s0297, Bostr.13158s0319, Bostr.13158s0333, Bostr.13158s0350, Bostr.13158s0353, Bostr.13158s0354, Bostr.13158s0359, Bostr.13175s0002, Bostr.13175s0035, Bostr.13175s0100, Bostr.13208s0005, Bostr.13208s0043, Bostr.13208s0046, Bostr.13208s0047, Bostr.13218s0001, Bostr.13404s0056, Bostr.13671s0048, Bostr.13671s0050, Bostr.13671s0052, Bostr.13671s0075,
Bostr.13671s0078, Bostr.13671s0148, Bostr.13671s0149, Bostr.13671s0174, Bostr.13671s0242, Bostr.13671s0244, Bostr.13671s0257, Bostr.13671s0291, Bostr.13671s0458, Bostr.13671s0465, Bostr.14419s0061, Bostr.14419s0062, Bostr.14419s0068, Bostr.14419s0069, Bostr.14547s0016, Bostr.1460s0134, Bostr.1460s0135, Bostr.1460s0142, Bostr.1460s0194, Bostr.14881s0001, Bostr.14881s0010, Bostr.15697s0013, Bostr.15697s0026, Bostr.15697s0063, Bostr.15697s0072,
Bostr.15697s0085, Bostr.15697s0107, Bostr.15697s0162, Bostr.15697s0186, Bostr.15697s0187, Bostr.15697s0196, Bostr.15697s0216, Bostr.15697s0227, Bostr.15697s0229, Bostr.15697s0236, Bostr.15697s0288, Bostr.15697s0382, Bostr.15697s0423, Bostr.15697s0424, Bostr.15697s0450, Bostr.15697s0455, Bostr.15774s0039, Bostr.15774s0059, Bostr.15774s0071, Bostr.15774s0114, Bostr.15774s0140, Bostr.15774s0245, Bostr.15774s0347, Bostr.15860s0005, Bostr.1601s0004,
Bostr.16335s0073, Bostr.16335s0074, Bostr.16335s0077, Bostr.16335s0078, Bostr.16335s0080, Bostr.17016s0004, Bostr.18351s0012, Bostr.18351s0027, Bostr.18351s0061, Bostr.18351s0074, Bostr.18351s0118, Bostr.18351s0127, Bostr.18351s0223, Bostr.18351s0255, Bostr.18351s0311, Bostr.18351s0331, Bostr.18351s0380, Bostr.18351s0422, Bostr.18351s0423, Bostr.18351s0429, Bostr.18351s0430, Bostr.18351s0439, Bostr.18473s0024, Bostr.18473s0032, Bostr.18473s0101,
Bostr.18473s0104, Bostr.18473s0109, Bostr.18473s0114, Bostr.18473s0166, Bostr.18473s0284, Bostr.18473s0299, Bostr.18473s0305, Bostr.18473s0319, Bostr.18473s0334, Bostr.18473s0347, Bostr.18473s0348, Bostr.19046s0001, Bostr.19046s0026, Bostr.19046s0051, Bostr.19046s0068, Bostr.19046s0078, Bostr.19424s0036, Bostr.19424s0053, Bostr.19424s0059, Bostr.19424s0065, Bostr.19424s0105, Bostr.19424s0106, Bostr.19424s0120, Bostr.19424s0179, Bostr.19424s0200,
Bostr.19424s0210, Bostr.19424s0228, Bostr.19424s0239, Bostr.19424s0279, Bostr.19424s0347, Bostr.19424s0360, Bostr.19424s0361, Bostr.19424s0363, Bostr.19424s0427, Bostr.19424s0450, Bostr.19424s0484, Bostr.19424s0516, Bostr.19424s0526, Bostr.19424s0551, Bostr.19424s0563, Bostr.19424s0567, Bostr.19424s0582, Bostr.19424s0629, Bostr.19424s0633, Bostr.19424s0659, Bostr.19424s0660, Bostr.19424s0705, Bostr.19424s0709, Bostr.19424s0739, Bostr.19424s0740,
Bostr.19424s0796, Bostr.19424s0808, Bostr.19424s0842, Bostr.19424s0851, Bostr.19424s0879, Bostr.19424s0902, Bostr.19424s0908, Bostr.19424s0916, Bostr.19424s0917, Bostr.19424s0938, Bostr.19424s0939, Bostr.19424s1013, Bostr.19424s1046, Bostr.19424s1091, Bostr.19424s1097, Bostr.19424s1103, Bostr.19424s1121, Bostr.19424s1131, Bostr.19427s0023, Bostr.20055s0040, Bostr.20055s0042, Bostr.20055s0044, Bostr.20055s0101, Bostr.20129s0044, Bostr.20129s0119,
Bostr.20129s0136, Bostr.20129s0160, Bostr.20129s0184, Bostr.20129s0209, Bostr.20129s0230, Bostr.20129s0233, Bostr.20129s0304, Bostr.20129s0345, Bostr.20129s0390, Bostr.20129s0445, Bostr.20129s0452, Bostr.20129s0506, Bostr.20129s0528, Bostr.20129s0533, Bostr.2021s0094, Bostr.2021s0102, Bostr.2021s0109, Bostr.2021s0123, Bostr.2021s0132, Bostr.20505s0015, Bostr.20505s0016, Bostr.20505s0042, Bostr.20505s0070, Bostr.20505s0075, Bostr.20505s0105,
Bostr.20505s0107, Bostr.20505s0140, Bostr.20505s0141, Bostr.20903s0005, Bostr.20903s0053, Bostr.20903s0062, Bostr.20903s0063, Bostr.20903s0065, Bostr.20903s0174, Bostr.20910s0009, Bostr.20910s0015, Bostr.2128s0006, Bostr.2128s0040, Bostr.2128s0084, Bostr.2128s0101, Bostr.2128s0123, Bostr.2128s0127, Bostr.2128s0166, Bostr.2128s0169, Bostr.21554s0008, Bostr.2199s0002, Bostr.2199s0018, Bostr.22157s0009, Bostr.22157s0050, Bostr.22157s0057,
Bostr.22157s0083, Bostr.22157s0106, Bostr.22157s0150, Bostr.22252s0058, Bostr.22252s0060, Bostr.22252s0077, Bostr.22252s0080, Bostr.22252s0081, Bostr.22252s0095, Bostr.22252s0096, Bostr.22252s0107, Bostr.22252s0108, Bostr.22252s0112, Bostr.22252s0119, Bostr.22252s0126, Bostr.22252s0127, Bostr.22252s0131, Bostr.22252s0134, Bostr.22252s0165, Bostr.22252s0173, Bostr.22252s0189, Bostr.22252s0206, Bostr.22252s0274, Bostr.22252s0278, Bostr.22252s0279,
Bostr.22252s0310, Bostr.22252s0342, Bostr.22252s0348, Bostr.22495s0006, Bostr.23794s0024, Bostr.23794s0058, Bostr.23794s0087, Bostr.23794s0102, Bostr.23794s0154, Bostr.23794s0162, Bostr.23794s0170, Bostr.23794s0220, Bostr.23794s0239, Bostr.23794s0241, Bostr.23794s0262, Bostr.23794s0313, Bostr.23794s0319, Bostr.23794s0351, Bostr.23794s0352, Bostr.23794s0353, Bostr.23794s0357, Bostr.23794s0367, Bostr.23794s0387, Bostr.23794s0431, Bostr.23794s0474,
Bostr.23794s0502, Bostr.23794s0525, Bostr.23794s0568, Bostr.23794s0577, Bostr.23794s0597, Bostr.23794s0598, Bostr.23794s0607, Bostr.23794s0608, Bostr.23794s0613, Bostr.23794s0649, Bostr.23794s0708, Bostr.23794s0713, Bostr.23794s0739, Bostr.23794s0809, Bostr.23794s0831, Bostr.23794s0856, Bostr.23794s0857, Bostr.2392s0041, Bostr.23997s0007, Bostr.24399s0001, Bostr.24399s0034, Bostr.24399s0036, Bostr.24399s0063, Bostr.24513s0056, Bostr.24513s0061,
Bostr.24513s0128, Bostr.24513s0138, Bostr.24513s0179, Bostr.24513s0190, Bostr.25219s0003, Bostr.25219s0015, Bostr.25219s0037, Bostr.25219s0040, Bostr.25219s0061, Bostr.25219s0062, Bostr.25219s0071, Bostr.25219s0094, Bostr.25219s0113, Bostr.25219s0117, Bostr.25219s0120, Bostr.25219s0168, Bostr.25219s0226, Bostr.25219s0245, Bostr.25219s0258, Bostr.25219s0299, Bostr.25219s0309, Bostr.25219s0310, Bostr.25219s0383, Bostr.25219s0394, Bostr.25219s0395,
Bostr.25219s0463, Bostr.25219s0465, Bostr.25219s0468, Bostr.25219s0527, Bostr.25219s0544, Bostr.25219s0545, Bostr.25375s0016, Bostr.25463s0024, Bostr.25463s0081, Bostr.25463s0212, Bostr.25463s0214, Bostr.25463s0225, Bostr.25463s0239, Bostr.25463s0247, Bostr.25463s0271, Bostr.25463s0328, Bostr.25463s0394, Bostr.25494s0050, Bostr.25542s0018, Bostr.25542s0040, Bostr.25542s0066, Bostr.25542s0122, Bostr.25542s0123, Bostr.25542s0141, Bostr.25542s0161,
Bostr.25542s0166, Bostr.25542s0176, Bostr.25542s0177, Bostr.25542s0189, Bostr.25542s0230, Bostr.25542s0236, Bostr.25570s0009, Bostr.2570s0005, Bostr.2570s0028, Bostr.2570s0033, Bostr.2570s0067, Bostr.2570s0069, Bostr.2570s0101, Bostr.2570s0123, Bostr.2570s0159, Bostr.2570s0188, Bostr.2570s0241, Bostr.25993s0004, Bostr.25993s0024, Bostr.25993s0055, Bostr.25993s0060, Bostr.25993s0174, Bostr.25993s0223, Bostr.25993s0224, Bostr.25993s0230,
Bostr.25993s0233, Bostr.25993s0243, Bostr.25993s0289, Bostr.25993s0293, Bostr.25993s0298, Bostr.25993s0306, Bostr.25993s0366, Bostr.25993s0367, Bostr.25993s0371, Bostr.25993s0372, Bostr.25993s0395, Bostr.25993s0403, Bostr.25993s0432, Bostr.25993s0534, Bostr.26092s0001, Bostr.2618s0009, Bostr.2618s0027, Bostr.2618s0038, Bostr.2618s0041, Bostr.26326s0005, Bostr.26326s0073, Bostr.26326s0093, Bostr.26326s0094, Bostr.26326s0104, Bostr.26326s0160,
Bostr.26527s0040, Bostr.26527s0041, Bostr.26527s0081, Bostr.26527s0082, Bostr.26527s0115, Bostr.26527s0131, Bostr.26527s0163, Bostr.26527s0205, Bostr.26527s0243, Bostr.26527s0285, Bostr.26527s0336, Bostr.26527s0353, Bostr.26527s0441, Bostr.26527s0442, Bostr.26527s0471, Bostr.26675s0004, Bostr.26675s0024, Bostr.26675s0037, Bostr.26675s0039, Bostr.26675s0172, Bostr.26675s0193, Bostr.26675s0208, Bostr.26675s0294, Bostr.26675s0321, Bostr.26675s0384,
Bostr.26675s0400, Bostr.26675s0422, Bostr.26675s0436, Bostr.26675s0437, Bostr.26833s0060, Bostr.26833s0073, Bostr.26833s0088, Bostr.26833s0105, Bostr.26833s0141, Bostr.26833s0143, Bostr.26833s0154, Bostr.26833s0174, Bostr.26833s0180, Bostr.26833s0191, Bostr.26833s0232, Bostr.26833s0299, Bostr.26833s0304, Bostr.26833s0338, Bostr.26833s0364, Bostr.26833s0389, Bostr.26833s0399, Bostr.26833s0473, Bostr.26833s0498, Bostr.26833s0587, Bostr.26833s0612,
Bostr.26833s0677, Bostr.26833s0707, Bostr.26833s0712, Bostr.26833s0736, Bostr.26833s0737, Bostr.26833s0777, Bostr.26833s0864, Bostr.26833s0897, Bostr.26833s0938, Bostr.26833s0942, Bostr.26833s0952, Bostr.26959s0005, Bostr.26959s0008, Bostr.26959s0011, Bostr.26959s0087, Bostr.26959s0173, Bostr.26959s0205, Bostr.26959s0231, Bostr.26959s0233, Bostr.26959s0247, Bostr.26959s0330, Bostr.26959s0405, Bostr.26959s0417, Bostr.26959s0435, Bostr.27895s0050,
Bostr.27895s0074, Bostr.27895s0125, Bostr.27895s0164, Bostr.27991s0003, Bostr.27991s0013, Bostr.27991s0019, Bostr.27991s0063, Bostr.27991s0078, Bostr.27991s0109, Bostr.28243s0060, Bostr.28625s0006, Bostr.28625s0015, Bostr.28625s0178, Bostr.28625s0179, Bostr.28625s0190, Bostr.28625s0197, Bostr.28625s0198, Bostr.28625s0215, Bostr.28625s0264, Bostr.28625s0292, Bostr.28625s0293, Bostr.28625s0295, Bostr.28625s0297, Bostr.28794s0002, Bostr.2902s0028,
Bostr.2902s0034, Bostr.2902s0046, Bostr.2902s0075, Bostr.2902s0107, Bostr.2902s0144, Bostr.2902s0156, Bostr.2902s0162, Bostr.2902s0218, Bostr.2902s0220, Bostr.2902s0231, Bostr.2902s0232, Bostr.2902s0233, Bostr.2902s0266, Bostr.2902s0303, Bostr.2902s0356, Bostr.2902s0364, Bostr.2902s0366, Bostr.2902s0367, Bostr.2902s0372, Bostr.29044s0040, Bostr.29044s0055, Bostr.29044s0062, Bostr.29044s0102, Bostr.29044s0104, Bostr.29044s0110,
Bostr.29223s0040, Bostr.29223s0041, Bostr.29223s0101, Bostr.29223s0102, Bostr.29223s0112, Bostr.29223s0136, Bostr.29223s0145, Bostr.29246s0007, Bostr.29246s0042, Bostr.29268s0001, Bostr.29344s0001, Bostr.29827s0001, Bostr.29827s0122, Bostr.29827s0159, Bostr.29827s0237, Bostr.2983s0144, Bostr.2983s0150, Bostr.2983s0170, Bostr.2983s0172, Bostr.2983s0181, Bostr.2983s0205, Bostr.2983s0223, Bostr.30275s0009, Bostr.30275s0061, Bostr.30275s0110,
Bostr.30275s0147, Bostr.30275s0163, Bostr.30275s0165, Bostr.30275s0195, Bostr.30275s0240, Bostr.30275s0321, Bostr.30275s0322, Bostr.30275s0335, Bostr.30275s0351, Bostr.30275s0416, Bostr.30275s0475, Bostr.3148s0011, Bostr.3148s0023, Bostr.3148s0024, Bostr.3148s0026, Bostr.3148s0132, Bostr.3148s0142, Bostr.3148s0166, Bostr.3148s0258, Bostr.3148s0267, Bostr.3148s0269, Bostr.3148s0270, Bostr.3148s0280, Bostr.3288s0025, Bostr.3288s0034,
Bostr.3288s0039, Bostr.3288s0053, Bostr.3288s0073, Bostr.3288s0089, Bostr.3288s0090, Bostr.3288s0110, Bostr.3288s0133, Bostr.3288s0168, Bostr.3288s0169, Bostr.3288s0175, Bostr.3288s0183, Bostr.3288s0214, Bostr.3359s0042, Bostr.3359s0046, Bostr.3359s0110, Bostr.3359s0134, Bostr.3359s0135, Bostr.3640s0005, Bostr.3640s0006, Bostr.3640s0014, Bostr.3640s0020, Bostr.3640s0049, Bostr.3640s0054, Bostr.3640s0055, Bostr.3640s0093,
Bostr.3640s0100, Bostr.3640s0179, Bostr.3751s0003, Bostr.3877s0058, Bostr.4824s0002, Bostr.4824s0055, Bostr.4824s0062, Bostr.4824s0071, Bostr.4825s0007, Bostr.4825s0015, Bostr.5022s0010, Bostr.5022s0053, Bostr.5022s0057, Bostr.5022s0058, Bostr.5022s0099, Bostr.5022s0107, Bostr.5022s0108, Bostr.5224s0004, Bostr.5325s0009, Bostr.5325s0034, Bostr.5325s0043, Bostr.5325s0096, Bostr.5325s0110, Bostr.5325s0111, Bostr.5325s0124,
Bostr.5325s0141, Bostr.5325s0142, Bostr.5325s0143, Bostr.5763s0013, Bostr.5763s0014, Bostr.5763s0031, Bostr.5763s0054, Bostr.5763s0055, Bostr.5763s0067, Bostr.5763s0068, Bostr.5763s0080, Bostr.6251s0002, Bostr.6251s0003, Bostr.6251s0013, Bostr.6251s0051, Bostr.6251s0057, Bostr.6251s0059, Bostr.6251s0062, Bostr.6251s0097, Bostr.6251s0130, Bostr.6251s0164, Bostr.6758s0017, Bostr.6758s0034, Bostr.6758s0079, Bostr.6769s0006,
Bostr.6864s0036, Bostr.6864s0045, Bostr.6864s0069, Bostr.6864s0112, Bostr.6864s0138, Bostr.6864s0158, Bostr.6864s0165, Bostr.6864s0168, Bostr.6864s0191, Bostr.6864s0196, Bostr.6864s0200, Bostr.6864s0233, Bostr.6864s0239, Bostr.6864s0245, Bostr.6864s0249, Bostr.7128s0021, Bostr.7128s0074, Bostr.7128s0127, Bostr.7128s0133, Bostr.7128s0153, Bostr.7128s0184, Bostr.7128s0217, Bostr.7128s0218, Bostr.7128s0219, Bostr.7128s0240,
Bostr.7128s0251, Bostr.7128s0252, Bostr.7128s0258, Bostr.7128s0264, Bostr.7128s0265, Bostr.7128s0270, Bostr.7128s0282, Bostr.7128s0300, Bostr.7128s0318, Bostr.7128s0346, Bostr.7128s0362, Bostr.7128s0461, Bostr.7128s0477, Bostr.7128s0552, Bostr.7128s0595, Bostr.7128s0634, Bostr.7128s0635, Bostr.7128s0691, Bostr.7200s0012, Bostr.7200s0024, Bostr.7200s0051, Bostr.7200s0095, Bostr.7200s0191, Bostr.7305s0031, Bostr.7305s0083,
Bostr.7365s0023, Bostr.7365s0024, Bostr.7365s0055, Bostr.7365s0057, Bostr.7867s0006, Bostr.7867s0099, Bostr.7867s0148, Bostr.7867s0160, Bostr.7867s0164, Bostr.7867s0208, Bostr.7867s0212, Bostr.7867s0290, Bostr.7867s0312, Bostr.7867s0320, Bostr.7867s0326, Bostr.7867s0407, Bostr.7867s0451, Bostr.7867s0478, Bostr.7867s0489, Bostr.7867s0512, Bostr.7867s0513, Bostr.7867s0532, Bostr.7867s0567, Bostr.7867s0575, Bostr.7867s0603,
Bostr.7867s0654, Bostr.7867s0701, Bostr.7867s0707, Bostr.7867s0708, Bostr.7867s0712, Bostr.7867s0715, Bostr.7867s0763, Bostr.7867s0828, Bostr.7867s0830, Bostr.7867s0833, Bostr.7867s0834, Bostr.7867s0849, Bostr.7867s0866, Bostr.7867s0883, Bostr.7867s0943, Bostr.7867s0949, Bostr.7867s0975, Bostr.7867s0976, Bostr.7867s0977, Bostr.7867s0988, Bostr.7867s1036, Bostr.7867s1076, Bostr.7867s1084, Bostr.7867s1135, Bostr.7867s1157,
Bostr.7867s1171, Bostr.7867s1202, Bostr.7867s1204, Bostr.7867s1209, Bostr.7867s1225, Bostr.7867s1237, Bostr.7867s1246, Bostr.7867s1254, Bostr.7867s1272, Bostr.7867s1279, Bostr.7867s1284, Bostr.7867s1330, Bostr.7867s1343, Bostr.7867s1389, Bostr.7867s1393, Bostr.7867s1398, Bostr.7867s1403, Bostr.7867s1407, Bostr.7867s1421, Bostr.7867s1423, Bostr.7867s1430, Bostr.7867s1458, Bostr.7867s1554, Bostr.7867s1617, Bostr.7867s1626,
Bostr.7903s0072, Bostr.7903s0078, Bostr.7903s0079, Bostr.7903s0131, Bostr.7903s0136, Bostr.7903s0159, Bostr.7903s0176, Bostr.8169s0029, Bostr.8705s0001, Bostr.8819s0014, Bostr.8819s0058, Bostr.9017s0008, Bostr.9017s0012, Bostr.9345s0010, Bostr.9345s0043, Bostr.9345s0049, Bostr.9345s0057, Bostr.9345s0064, Bostr.9345s0065, Bostr.9638s0033, Bostr.9638s0049, Bostr.9638s0084, Bostr.9638s0089
